Pathway: Ubiquinone and other terpenoid-quinone biosynthesis - Ferrigenium kumadai
KEGG pathway fku00130
Organism: Ferrigenium kumadai (Prokaryotes > Bacteria > Betaproteobacteria > Ferrigenium)
The steps and any description are KEGG's general ones. This genome's genes are matched to them by orthology.
Class: Metabolism > Metabolism of cofactors and vitamins

Ubiquinone (UQ), also called coenzyme Q, and plastoquinone (PQ) are electron carriers in oxidative phosphorylation and photosynthesis, respectively. The quinoid nucleus of ubiquinone is derived from the shikimate pathway; 4-hydroxybenzoate is directly formed from chorismate in bacteria, while it can be formed from either chorismate or tyrosine in yeast. The following biosynthesis of terpenoid moiety involves reactions of prenylation, decarboxylation, and three hydroxylations alternating with three methylations. The order of these reactions are somewhat different between bacteria and yeast. Phylloquinone (vitamin K1), menaquinone (vitamin K2), and tocopherol (vitamin E) are fat-soluble vitamins. Phylloquinone is a compound present in all photosynthetic plants serving as a cofactor for photosystem I-mediated electron transport. Menaquinone is an obligatory component of the electron-transfer pathway in bacteria.

[Ubiquinone biosynthesis, prokaryotes, chorismate (+ polyprenyl-PP) => ubiquinol (module M00117, complete in this genome)]
Step 1: Chorismate <=> 4-Hydroxybenzoate. 4-Hydroxybenzoate + Pyruvate <=> Chorismate (R01302, EC 4.1.3.40). Catalysed by chorismate lyase: ubiC (FGKAn22_22500).
Step 2: 4-Hydroxybenzoate + all-trans-Polyprenyl diphosphate => 4-Hydroxy-3-polyprenylbenzoate. all-trans-Polyprenyl diphosphate + 4-Hydroxybenzoate <=> 4-Hydroxy-3-polyprenylbenzoate + Diphosphate (R05000, EC 2.5.1.39). Catalysed by 4-hydroxybenzoate polyprenyltransferase: ubiA (FGKAn22_22490).
Step 3: 4-Hydroxy-3-polyprenylbenzoate => 2-Polyprenylphenol. 2-Polyprenylphenol + CO2 <=> 4-Hydroxy-3-polyprenylbenzoate (R04985, EC 4.1.1.98). Catalysed by 4-hydroxy-3-polyprenylbenzoate decarboxylase: ubiD (FGKAn22_02140); flavin prenyltransferase: ubiX (FGKAn22_04060).
Step 4: 2-Polyprenylphenol => 2-Polyprenyl-6-hydroxyphenol. 2-Polyprenylphenol + NADPH + H+ + Oxygen <=> 2-Polyprenyl-6-hydroxyphenol + NADP+ + H2O (R08768, EC 1.14.13.240). Catalysed by 2-polyprenylphenol 6-hydroxylase: FGKAn22_22390.
Step 5: 2-Polyprenyl-6-hydroxyphenol => 2-Polyprenyl-6-methoxyphenol. 2-Polyprenyl-6-hydroxyphenol + S-Adenosyl-L-methionine <=> 2-Polyprenyl-6-methoxyphenol + S-Adenosyl-L-homocysteine (R08769, EC 2.1.1.222). Catalysed by 2-polyprenyl-6-hydroxyphenyl methylase / 3-demethylubiquinone-9 3-methyltransferase: ubiG (FGKAn22_08920).
Step 6: 2-Polyprenyl-6-methoxyphenol => 2-Methoxy-6-all-trans-polyprenyl-1,4-benzoquinol. 2-Polyprenyl-6-methoxyphenol + Oxygen <=> 2-Methoxy-6-all-trans-polyprenyl-1,4-benzoquinol + H2O (R12658, EC 1.14.13.-). Catalysed by 2-octaprenyl-6-methoxyphenol hydroxylase: ubiH (FGKAn22_01000).
Step 7: 2-Methoxy-6-all-trans-polyprenyl-1,4-benzoquinol => 5-Methoxy-2-methyl-3-(all-trans-polyprenyl)benzene-1,4-diol. S-Adenosyl-L-methionine + 2-Methoxy-6-all-trans-polyprenyl-1,4-benzoquinol <=> S-Adenosyl-L-homocysteine + 5-Methoxy-2-methyl-3-(all-trans-polyprenyl)benzene-1,4-diol (R09737, EC 2.1.1.201). Catalysed by demethylmenaquinone methyltransferase / 2-methoxy-6-polyprenyl-1,4-benzoquinol methylase: ubiE (FGKAn22_24010).
Step 8: 5-Methoxy-2-methyl-3-(all-trans-polyprenyl)benzene-1,4-diol => 3-Demethylubiquinol. 5-Methoxy-2-methyl-3-(all-trans-polyprenyl)benzene-1,4-diol + Reduced acceptor + Oxygen <=> 3-Demethylubiquinol + Acceptor + H2O (R12067, EC 1.14.99.60). Catalysed by 3-demethoxyubiquinol 3-hydroxylase: coq7 (FGKAn22_20100).
Step 9: 3-Demethylubiquinol => Ubiquinol. S-Adenosyl-L-methionine + 3-Demethylubiquinol <=> S-Adenosyl-L-homocysteine + Ubiquinol (R12657, EC 2.1.1.64). Catalysed by 2-polyprenyl-6-hydroxyphenyl methylase / 3-demethylubiquinone-9 3-methyltransferase: ubiG.

[Further reactions]
- 1,4-Dihydroxy-2-naphthoate + all-trans-Polyprenyl diphosphate => Demethylmenaquinol. all-trans-Polyprenyl diphosphate + 1,4-Dihydroxy-2-naphthoate <=> Demethylmenaquinol + Diphosphate + CO2 (R10757, EC 2.5.1.74). Catalysed by 1,4-dihydroxy-2-naphthoate polyprenyltransferase: FGKAn22_17540.
- Demethylmenaquinol => Menaquinol. Demethylmenaquinol + S-Adenosyl-L-methionine <=> Menaquinol + S-Adenosyl-L-homocysteine (R09736, EC 2.1.1.163). Catalysed by demethylmenaquinone methyltransferase / 2-methoxy-6-polyprenyl-1,4-benzoquinol methylase: ubiE.
- Phylloquinone => Phylloquinol. Phylloquinone + NADH + H+ <=> Phylloquinol + NAD+ (R03816, EC 1.6.5.2). Catalysed by NAD(P)H dehydrogenase (quinone): FGKAn22_16640, FGKAn22_16950; NAD(P)H dehydrogenase (quinone): FGKAn22_16310.
- Links 2-Polyprenyl-3-methyl-6-methoxy-1,4-benzoquinone and 2-Polyprenyl-3-methyl-5-hydroxy-6-methoxy-1,4-benzoquinone. 2-Polyprenyl-3-methyl-6-methoxy-1,4-benzoquinone + Reduced acceptor + Oxygen <=> 2-Polyprenyl-3-methyl-5-hydroxy-6-methoxy-1,4-benzoquinone + Acceptor + H2O (R08775, EC 1.14.13.-). Catalysed by 3-demethoxyubiquinol 3-hydroxylase: coq7.
- Menaquinone => Menaquinol. Menaquinone + H+ + NADH <=> Menaquinol + NAD+ (R02964, EC 1.6.5.2). Catalysed by NAD(P)H dehydrogenase (quinone): FGKAn22_16640, FGKAn22_16950; NAD(P)H dehydrogenase (quinone): FGKAn22_16310.
- 2-Polyprenyl-6-methoxyphenol + Oxygen <=> 2-Polyprenyl-6-methoxy-1,4-benzoquinone + H2O (R08773, EC 1.14.13.-). Catalysed by 2-octaprenyl-6-methoxyphenol hydroxylase: ubiH.
- 2-Polyprenyl-6-methoxy-1,4-benzoquinone + S-Adenosyl-L-methionine <=> 2-Polyprenyl-3-methyl-6-methoxy-1,4-benzoquinone + S-Adenosyl-L-homocysteine (R08774). Catalysed by demethylmenaquinone methyltransferase / 2-methoxy-6-polyprenyl-1,4-benzoquinol methylase: ubiE.

[Compounds on the reference map, across all species]
L-Tyrosine; 4-Hydroxybenzoate; p-Coumaroyl-CoA; Chorismate; Geranyl diphosphate; Geranylgeranyl diphosphate; Ubiquinol; trans-Cinnamate; Homogentisate; 4-Coumarate; Menaquinone; Isochorismate; 3-(4-Hydroxyphenyl)pyruvate; Phylloquinone; alpha-Tocopherol; gamma-Tocopherol; 2-Succinylbenzoate; 4-Hydroxybenzoyl-CoA; 2-Succinylbenzoyl-CoA; Phylloquinol; 1,4-Dihydroxy-2-naphthoate; (R)-3-(4-Hydroxyphenyl)lactate; 4-(beta-D-Glucosyloxy)benzoate; all-trans-Nonaprenyl diphosphate; Phytyl diphosphate; 2-Polyprenylphenol; (1R,6R)-6-Hydroxy-2-succinylcyclohexa-2,4-diene-1-carboxylate; Menaquinol; all-trans-Polyprenyl diphosphate; 4-Hydroxy-3-polyprenylbenzoate; Vitamin K1 epoxide; Spirodilactone; Geranylhydroquinone; 2-Phytyl-1,4-naphthoquinone; delta-Tocopherol; beta-Tocopherol; alpha-Tocotrienol; beta-Tocotrienol; gamma-Tocotrienol; delta-Tocotrienol; 1,4-Dihydroxy-2-naphthoyl-CoA; 2-Methyl-6-phytylquinol; 2,3-Dimethyl-5-phytylquinol; 2-Succinyl-5-enolpyruvyl-6-hydroxy-3-cyclohexene-1-carboxylate; Plastoquinol-9; Futalosine; Dehypoxanthine futalosine; Cyclic dehypoxanthine futalosine; 1,4-Dihydroxy-6-naphthoate; Shikonin; 2-Polyprenyl-6-hydroxyphenol; 2-Polyprenyl-6-methoxyphenol; 3,4-Dihydroxy-5-polyprenylbenzoate; 3-Methoxy-4-hydroxy-5-polyprenylbenzoate; 2-Methyl-6-solanyl-1,4-benzoquinol; Geranyl-hydroxybenzoate; 3''-Hydroxy-geranylhydroquinone; Deoxyshikonin; Dihydroechinofuran; Dihydroshikonofuran; Demethylmenaquinol; 2-Methoxy-6-all-trans-polyprenyl-1,4-benzoquinol; 5-Methoxy-2-methyl-3-(all-trans-polyprenyl)benzene-1,4-diol; 2,3-Epoxymenaquinone; 6-Geranylgeranyl-2-methylbenzene-1,4-diol; 6-Geranylgeranyl-2,3-dimethylbenzene-1,4-diol; 3-[(1-Carboxyvinyl)oxy]benzoate; 6-Amino-6-deoxyfutalosine; Demethylphylloquinol; 3-Demethylubiquinol; 2-Carboxy-1,4-naphthoquinone

[Modules complete in this genome]
- Ubiquinone biosynthesis, prokaryotes, chorismate (+ polyprenyl-PP) => ubiquinol (M00117)

[Related pathways]
- Oxidative phosphorylation; Phenylalanine, tyrosine and tryptophan biosynthesis; Terpenoid backbone biosynthesis
